A KEGG organism pathway
Organism: Pseudopodoces humilis (Tibetan ground-tit) (Eukaryotes > Animals > Birds > Passeriformes)
Derived from the reference map by orthology, which does not show that the pathway is active here.

Genes:
* POLR1C (102099345): DNA-directed RNA polymerases I and III subunit RPAC1 isoform X1 [K03027]
* POLR3F (102101594): DNA-directed RNA polymerase III subunit RPC6 [K03025]
* POLR1E (102102706): DNA-directed RNA polymerase I subunit RPA49 [K03005]
* CRCP (102103620): DNA-directed RNA polymerase III subunit RPC9 [K25304]
* POLR3H (102105142): DNA-directed RNA polymerase III subunit RPC8 [K03022]
* 102107187: DNA-directed RNA polymerases I and III subunit RPAC2-like [K03020]
* POLR3GL (102107202): DNA-directed RNA polymerase III subunit RPC7-like [K03024]
* POLR2K (102107396): DNA-directed RNA polymerases I, II, and III subunit RPABC4 [K03009]
* POLR2B (102107563): DNA-directed RNA polymerase II subunit RPB2 [K03010; EC 2.7.7.6]
* POLR2G (102107752): DNA-directed RNA polymerase II subunit RPB7 [K03015]
* POLR3D (102107802): DNA-directed RNA polymerase III subunit RPC4 [K03026]
* POLR3C (102108114): DNA-directed RNA polymerase III subunit RPC3 isoform X2 [K03023]
* POLR1H (102108120): DNA-directed RNA polymerase I subunit RPA12 [K03000]
* POLR1F (102108622): DNA-directed RNA polymerase I subunit RPA43 [K03004]
* POLR2C (102108711): DNA-directed RNA polymerase II subunit RPB3 isoform X2 [K03011]
* POLR2H (102109122): DNA-directed RNA polymerases I, II, and III subunit RPABC3 isoform X1 [K03016]
* POLR2J (102109728): DNA-directed RNA polymerase II subunit RPB11-a isoform X2 [K03008]
* POLR3E (102109827): DNA-directed RNA polymerase III subunit RPC5 [K14721]
* POLR3K (102109898): DNA-directed RNA polymerase III subunit RPC10 [K03019]
* POLR2F (102110342): DNA-directed RNA polymerases I, II, and III subunit RPABC2 [K03014]
* POLR2D (102110656): DNA-directed RNA polymerase II subunit RPB4 [K03012]
* POLR1B (102111608): DNA-directed RNA polymerase I subunit RPA2 [K03002; EC 2.7.7.6]
* POLR2I (102111671): DNA-directed RNA polymerase II subunit RPB9 [K03017]
* POLR2E (102113148): DNA-directed RNA polymerases I, II, and III subunit RPABC1 [K03013]
* POLR1A (102113477): DNA-directed RNA polymerase I subunit RPA1 [K02999; EC 2.7.7.6]
* POLR3B (102114243): DNA-directed RNA polymerase III subunit RPC2 isoform X1 [K03021; EC 2.7.7.6]
* POLR3A (102114593): DNA-directed RNA polymerase III subunit RPC1 isoform X2 [K03018; EC 2.7.7.6]
* POLR2A (102114631): DNA-directed RNA polymerase II subunit RPB1 [K03006; EC 2.7.7.6]
* POLR2L (106628146): DNA-directed RNA polymerases I, II, and III subunit RPABC5 [K03007]

The pathway described above: RNA polymerase - Pseudopodoces humilis (Tibetan ground-tit)
KEGG pathway phi03020
Class: Genetic Information Processing > Transcription
